Tyrosine metabolism in Clostridium paraputrificum ERR1022469
Subsystem of AGORA2 Clostridium paraputrificum ERR1022469, a genome-scale metabolic model of Clostridium paraputrificum ERR1022469, version 2.01. It holds 4 reactions and 20 genes.

1. 5 carboxy 2 oxohept 3 enedioate decarboxylation, EC 4.1.1.68
   5-Carboxy-2-oxohept-3-enedioate + proton -> 2-Hydroxyhepta-2-4-dienedioate + Carbon dioxide  (cytosol)
   Genes: ERR1022469.contigs.RAST.CDS.5415

2. prephenate dehydrogenase, EC 1.3.1.12
   Nicotinamide adenine dinucleotide + Prephenate -> 3-(4-hydroxyphenyl)pyruvate + Carbon dioxide + Nicotinamide adenine dinucleotide - reduced  (cytosol)
   Genes: ERR1022469.contigs.RAST.CDS.1240 or ERR1022469.contigs.RAST.CDS.1491

3. Tyrosine Transaminase, EC 2.6.1.1, 2.6.1.5, 2.6.1.57, 2.6.1.9
   2-Oxoglutarate + L-tyrosine <-> 3-(4-hydroxyphenyl)pyruvate + L-glutamate  (cytosol)
   Genes: (ERR1022469.contigs.RAST.CDS.3109 or ERR1022469.contigs.RAST.CDS.6217 or ERR1022469.contigs.RAST.CDS.2973 or ERR1022469.contigs.RAST.CDS.5414 or ERR1022469.contigs.RAST.CDS.1915 or ERR1022469.contigs.RAST.CDS.1360 or ERR1022469.contigs.RAST.CDS.1929 or ERR1022469.contigs.RAST.CDS.6372 or ERR1022469.contigs.RAST.CDS.2754 or ERR1022469.contigs.RAST.CDS.2705 or ERR1022469.contigs.RAST.CDS.6891 or ERR1022469.contigs.RAST.CDS.1363 or ERR1022469.contigs.RAST.CDS.3911) or (ERR1022469.contigs.RAST.CDS.5414 or ERR1022469.contigs.RAST.CDS.1363) or ((ERR1022469.contigs.RAST.CDS.5534 or ERR1022469.contigs.RAST.CDS.6973 or ERR1022469.contigs.RAST.CDS.1442 or ERR1022469.contigs.RAST.CDS.4116) and unknown gene)

4. PrephenateNADP+ oxidoreductase(decarboxylating), EC 1.3.1.13
   Nicotinamide adenine dinucleotide phosphate + Prephenate -> 3-(4-hydroxyphenyl)pyruvate + Carbon dioxide + Nicotinamide adenine dinucleotide phosphate - reduced  (cytosol)
   Genes: ERR1022469.contigs.RAST.CDS.1240 or ERR1022469.contigs.RAST.CDS.1491